One subsystem of 2763662.3 (emmamglass/ProbioticsAndWomensHealth), a genome-scale metabolic model of Yeguia hominis: 42 reactions.
The model file names no subsystems; reactions are grouped by the subsystem or pathway that their identifiers have in BiGG, VMH, KEGG or MetaCyc, so a group may be only a fragment of its pathway.

1. tryptophan uptake
   L-Tryptophan [extracellular] <-> L-Tryptophan [cytosol]

2. adenosine transport via diffusion (extracellular to periplasm)
   Adenosine [extracellular] <-> Adenosine [cytosol]

3. Fructose-6-phosphate transport via phosphate antiport
   D-fructose-6-phosphate [extracellular] + 2 Phosphate [extracellular] <-> 2 Phosphate [cytosol] + D-fructose-6-phosphate [cytosol]

4. D-Fructose 6-phosphate transport via proton symport
   H+ [extracellular] + D-fructose-6-phosphate [extracellular] <-> H+ [cytosol] + D-fructose-6-phosphate [cytosol]

5. Oxaloacetate Decarboxylase (na pump)
   Oxaloacetate [extracellular] + H+ [extracellular] + 2 Na+ [extracellular] <-> 2 Na+ [cytosol] + CO2 [cytosol] + Pyruvate [cytosol]

6. ATP phosphohydrolase (polar-amino-acid-importing), EC 3.6.3.21
   H2O [extracellular] + L-Tyrosine [extracellular] + ATP [cytosol] -> ADP [cytosol] + Phosphate [cytosol] + H+ [cytosol] + L-Tyrosine [cytosol]

7. Chloride/Proton Antiport
   2 Cl- [extracellular] + H+ [extracellular] <-> H+ [cytosol] + 2 Cl- [cytosol]

8. sulfate transport exchange via proton symport
   Sulfite [extracellular] + H+ [extracellular] <-> H+ [cytosol] + Sulfite [cytosol]

9. Thiamine Transport Via Abc System, EC 7.6.2.p
   Thiamin [extracellular] + H2O [extracellular] + ATP [cytosol] -> ADP [cytosol] + Phosphate [cytosol] + H+ [cytosol] + Thiamin [cytosol]

10. TRANS-RXN-227.cm
   Citrulline [extracellular] <-> Citrulline [cytosol]

11. Nonpolar-Amino-Acid-Transporting Atpase, EC 3.6.3.22
   L-Valine [extracellular] + H2O [extracellular] + ATP [cytosol] -> ADP [cytosol] + Phosphate [cytosol] + H+ [cytosol] + L-Valine [cytosol]

12. Riboflavin permease
   Riboflavin [extracellular] <-> Riboflavin [cytosol]

13. Folate Transport (Plasma Membrane)
   Folate [extracellular] <-> Folate [cytosol]

14. Sulfite Reductase (methylmenaquinone)
   3 methymenaquinol 7 [extracellular] + Sulfite [extracellular] <-> 3 methylmenaquinone 7 [cytosol] + 3 H2O [cytosol] + H2S [cytosol]

15. Tetrathionate Reductase
   Tetrathionate [extracellular] + methymenaquinol 7 [extracellular] <-> 2 H2S2O3 [cytosol] + methylmenaquinone 7 [cytosol]

16. L-threonine transport via diffusion (extracellular to periplasm)
   L-Threonine [extracellular] <-> L-Threonine [cytosol]

17. Abc-Type Manganese Permease Complex, EC 3.6.3.35, 3.A.1.15.-, 7.2.2.c
   Mn2+ [extracellular] + H2O [extracellular] + ATP [cytosol] <-> Mn2+ [cytosol] + ADP [cytosol] + Phosphate [cytosol] + H+ [cytosol]

18. Cotransport of L-alanine and H+
   2 L-Alanine [extracellular] + 2 H+ [extracellular] <-> 2 L-Alanine [cytosol] + 2 H+ [cytosol]

19. Fructose transport via PEP:Pyr PTS (f6p generating) (periplasm)
   Phosphoenolpyruvate [cytosol] + D-Fructose [extracellular] -> Pyruvate [cytosol] + D-fructose-6-phosphate [cytosol]

20. Cotransport of L-leucine and H+
   2 H+ [extracellular] + 2 L-Leucine [extracellular] <-> 2 H+ [cytosol] + 2 L-Leucine [cytosol]

21. Vitamin B6 Transport (Plasma Membrane)
   Pyridoxol [extracellular] <-> Pyridoxol [cytosol]

22. Light_rxn_2
   3 ADP [cytosol] + 3 Phosphate [extracellular] + 14 H+ [extracellular] <-> 3 H2O [cytosol] + 3 ATP [cytosol] + 11 H+ [cytosol]

23. Cotransport of L-phenylalanine and H+
   2 L-Phenylalanine [extracellular] + 2 H+ [extracellular] <-> 2 L-Phenylalanine [cytosol] + 2 H+ [cytosol]

24. Rxnbwi-115367.Ce
   Co2+ [extracellular] + H2O [extracellular] + ATP [cytosol] <-> ADP [cytosol] + Phosphate [cytosol] + H+ [cytosol] + Co2+ [cytosol]

25. Mg2+-Importing Atpase, EC 3.6.3.2, 7.2.2.m
   H2O [extracellular] + ATP [cytosol] + Mg [extracellular] -> ADP [cytosol] + Phosphate [cytosol] + H+ [cytosol] + Mg [cytosol]

26. Light_rxn_1
   2 NADPH [cytosol] + O2 [cytosol] + 14 H+ [cytosol] -> 2 H2O [extracellular] + 2 NADP [cytosol] + 12 H+ [extracellular]

27. Cotransport of L-methionine and H+
   2 L-Methionine [extracellular] + 2 H+ [extracellular] <-> 2 L-Methionine [cytosol] + 2 H+ [cytosol]

28. -
   L-Glutamate [extracellular] + L-Proline [extracellular] <-> L-Glutamate [cytosol] + L-Proline [cytosol]

29. aspartate-glutamate peroxisomal shuttle
   L-Glutamate [extracellular] + L-Aspartate [extracellular] <-> L-Glutamate [cytosol] + L-Aspartate [cytosol]

30. JM_Cre_733
   Oxaloacetate [extracellular] + H+ [extracellular] + Citrate [extracellular] <-> Oxaloacetate [cytosol] + H+ [cytosol] + Citrate [cytosol]

31. TRANS-RXN0-240.cp
   BIOT [extracellular] <-> BIOT [cytosol]

32. Cotransport of L-histidine and H+
   2 H+ [extracellular] + 2 L-Histidine [extracellular] <-> 2 H+ [cytosol] + 2 L-Histidine [cytosol]

33. cytidine transport via diffusion (extracellular to periplasm)
   Cytidine [extracellular] <-> Cytidine [cytosol]

34. calcium (Ca+2) transport via diffusion (extracellular to periplasm)
   Ca2+ [extracellular] <-> Ca2+ [cytosol]

35. D-Glucose-ABC transport, EC 7.5.2.-
   D-Glucose [extracellular] + H2O [extracellular] + ATP [cytosol] -> ADP [cytosol] + Phosphate [cytosol] + D-Glucose [cytosol] + H+ [cytosol]

36. L-Lysine Transport Out Via Proton Antiport Reversible
   L-Lysine [extracellular] + H+ [extracellular] <-> L-Lysine [cytosol] + H+ [cytosol]

37. Cotransport of L-serine and H+
   2 L-Serine [extracellular] + 2 H+ [extracellular] <-> 2 L-Serine [cytosol] + 2 H+ [cytosol]

38. Trans-Rxnbwi-115637.Ce.Maizeexp.Asn_Asn
   H+ [extracellular] + L-Asparagine [extracellular] <-> H+ [cytosol] + L-Asparagine [cytosol]

39. Nonpolar-Amino-Acid-Transporting Atpase, EC 3.6.3.22
   L-Isoleucine [extracellular] + H2O [extracellular] + ATP [cytosol] -> ADP [cytosol] + Phosphate [cytosol] + H+ [cytosol] + L-Isoleucine [cytosol]

40. sodium independent glutamine/arginine exchange
   L-Arginine [extracellular] + L-Glutamine [extracellular] <-> L-Arginine [cytosol] + L-Glutamine [cytosol]

41. Cotransport of L-glycine and H+
   2 Glycine [extracellular] + 2 H+ [extracellular] <-> 2 Glycine [cytosol] + 2 H+ [cytosol]

42. Cotransport of L-cysteine and H+
   2 H+ [extracellular] + 2 L-Cysteine [extracellular] <-> 2 H+ [cytosol] + 2 L-Cysteine [cytosol]

Subsystem: Transport